A KEGG organism pathway
Organism: Hydractinia symbiolongicarpus (Eukaryotes > Animals > other Eumetazoa > Cnidarians)
Projected from a reference pathway through KEGG orthologs, so not all of it need apply to this organism.

Reactions:
  Tamoxifen (INN) => Tamoxifen N-oxide. Tamoxifen + Oxygen + NADPH + H+ <=> Tamoxifen N-oxide + NADP+ + H2O (R08266, EC 1.14.13.8). Catalysed by dimethylaniline monooxygenase (N-oxide forming) / hypotaurine monooxygenase: 130629571, 130647581.
  Aldophosphamide => 4-Glutathionyl cyclophosphamide. Aldophosphamide + Glutathione <=> 4-Glutathionyl cyclophosphamide + H2O (R08280, EC 2.5.1.18). Catalysed by glutathione S-transferase: 130613421, 130614890, 130621619, 130621898, 130621899, 130624373, 130625436, 130629285, 130644412, 130647517, 130647518, 130662329; prostaglandin-H2 D-isomerase / glutathione transferase: 130621825, 130622198, 130641319.
  Aldophosphamide => Alcophosphamide. Aldophosphamide + NADH + H+ <=> Alcophosphamide + NAD+ (R08281, EC 1.1.1.1). Catalysed by S-(hydroxymethyl)glutathione dehydrogenase / alcohol dehydrogenase: 130647607.
  Lidocaine (JP19/USP/INN) => Monoethylglycinexylidide. Lidocaine <=> Monoethylglycinexylidide (R08293, EC 1.14.14.1). Catalysed by cytochrome P450 family 1 subfamily A2: 130644429.
  Lidocaine (JP19/USP/INN) => 3-Hydroxylidocaine. Lidocaine + NADPH + Oxygen + H+ <=> 3-Hydroxylidocaine + NADP+ + H2O (R08294, EC 1.14.14.1). Catalysed by cytochrome P450 family 1 subfamily A2: 130644429.
  2-Phenyl-1,3-propanediol monocarbamate => 3-Carbamoyl-2-phenylpropionaldehyde. 2-Phenyl-1,3-propanediol monocarbamate + NAD+ <=> 3-Carbamoyl-2-phenylpropionaldehyde + NADH + H+ (R08306, EC 1.1.1.1). Catalysed by S-(hydroxymethyl)glutathione dehydrogenase / alcohol dehydrogenase: 130647607.
  4-Hydroxy-5-phenyltetrahydro-1,3-oxazin-2-one => 5-Phenyl-1,3-oxazinane-2,4-dione. 4-Hydroxy-5-phenyltetrahydro-1,3-oxazin-2-one + NAD+ <=> 5-Phenyl-1,3-oxazinane-2,4-dione + NADH + H+ (R08310, EC 1.1.1.1). Catalysed by S-(hydroxymethyl)glutathione dehydrogenase / alcohol dehydrogenase: 130647607.
  Didemethylcitalopram => Citalopram aldehyde. Didemethylcitalopram + H2O + Oxygen <=> Citalopram aldehyde + Ammonia + Hydrogen peroxide (R08348, EC 1.4.3.4). Catalysed by monoamine oxidase: 130644454.
  Demethylcitalopram => Citalopram aldehyde. Demethylcitalopram + Oxygen + H2O <=> Citalopram aldehyde + Methylamine + Hydrogen peroxide (R08347, EC 1.4.3.4). Catalysed by monoamine oxidase: 130644454.
  Citalopram (USP/INN) => Citalopram aldehyde. Citalopram + Oxygen + H2O <=> Citalopram aldehyde + Dimethylamine + Hydrogen peroxide (R08346, EC 1.4.3.4). Catalysed by monoamine oxidase: 130644454.

Name of this pathway: Drug metabolism - cytochrome P450 - Hydractinia symbiolongicarpus
KEGG pathway hsy00982
Class: Metabolism > Xenobiotics biodegradation and metabolism
